UDP-β-L-rhamnose biosynthesis

Organism: Amaranthus hypochondriacus
Source: AhypochondriacusCyc enzyme list, placed on PMN pathways by enzyme name (computationally predicted pathway/genome database)

Reactions in order:
1. UDP-α-D-glucose => H2O + UDP-4-dehydro-6-deoxy-α-D-glucose (EC 4.2.1.76; UDP-GLUCOSE-46-DEHYDRATASE-RXN)
   enzyme: UDP-glucose 4,6-dehydratase, encoded by AH010211, AH007970
2. UDP-4-dehydro-6-deoxy-α-D-glucose <=> UDP-4-dehydro-β-L-rhamnose (EC 5.1.3; RXN-18332)
   enzyme: UDP-4-dehydro-6-deoxy-alpha-D-glucose 3,5-epimerase, encoded by AH003147, AH018704, AH010211, AH007970
3. UDP-4-dehydro-β-L-rhamnose + NADPH + H+ => UDP-β-L-rhamnose + NADP+ (EC 1.1.1; RXN-10740)
   enzyme: UDP-4-keto-rhamnose-4-keto-reductase, encoded by AH003147, AH018704, AH010211, AH007970

Genes (4): AH010211, AH007970, AH003147, AH018704

Identifier: PWY-3261
Synonyms: UDP-L-rhamnose biosynthesis
Pathway class: UDP-sugar Biosynthesis
Part of: UDP-sugars interconversion
Evidence in the reference record: computational

Summary (from the reference record of this pathway):
General Information: L-Rhamnose is a component of the plant cell wall pectic polysaccharides rhamnogalacturonan I and rhamnogalacturonan II and is also present in diverse secondary metabolites incliding anthocyanins, flavonoids and triterpenoids. Rhamnosyl transferases have been shown to utilize UDP-β-L-rhamnose as the donor substrate [PMID 1939145, 15020741], although in mung bean (Vigna radiata), both dTDP-β-L-Rhamnose and UDP-β-L-rhamnose were reported to act as sugar donors for the rhamnosylation of flavonoids [PMID 13864832]. In general UDP-D-glucose is used in plants rather than dTDP-D-glucose as a precursor in the de novo synthesis of L-rhamnose. Pathway Characteristics: Although the biosynthesis of UDP-L-rhamnose from UDP-D-glucose in Arabidopsis is thought to occur in one step through trifunctional enzymes (see reaction UDP-α-D-glucose + NADPH + H+ = UDP-L-rhamnose + NADP+ + H2O) [PMID 11554483], a second route has been postulated which presumes two enzymatic steps: first the conversion of UDP-D-glucose into UDP-4-keto-6-deoxy-L-mannose via an unidentified UDP-D-glucose-4,6-dehydratase followed by a final conversion to UDP-L-rhamnose via NRS/ER, an enzyme which has been shown to be able to catalyse in vitro the conversion of UDP-4-keto-6-deoxy-L-mannose into UDP-L-rhamnose [PMID 15020741]. To date RHM1 (a paralog of MUM4 which has been postulated to have the trifunctional activity mention hereabove) has been shown to possess a dehydratase domain that can catalyze the conversion of UDP-D-glucose into the reaction intermediate UDP-4-dehydro-6-deoxy-D-glucose; the enzyme could not however be fully expressed in E. coli [PMID 16766693].
